Photobacterium_phosphoreum_S22_bc18_testmultiplegenomes (TheMEMOLab/SalmonMicrobialGenomeAtlas_SMGA): Pyrimidine catabolism
Organism: Photobacterium phosphoreum
11 reactions and 12 genes.

1. ATP:2-deoxy-5-hydroxymethylcytidine-5-diphosphate phosphotransferase (2DOHMC5DPT)
   2-Deoxy-5-hydroxymethylcytidine-5-diphosphate + ATP <=> 2-Deoxy-5-hydroxymethylcytidine-5-triphosphate + ADP  (cytosol)
   Genes: Photobacterium_phosphoreum_S22_bc18__testmultiplegenomes.RAST.CDS.192

2. DUTP Diphosphatase (DUTPDP), EC 3.6.1.-, 3.6.1.23, 3.6.1.9
   dUTP + H2O => dUMP + H+ + Diphosphate  (cytosol)
   Genes: Photobacterium_phosphoreum_S22_bc18__testmultiplegenomes.RAST.CDS.2444

3. 5-Nucleotidase (dUMP) (NTD1), EC 3.1.3.5, 3.1.3.89
   dUMP + H2O => Deoxyuridine + phosphate  (cytosol)
   Genes: Photobacterium_phosphoreum_S22_bc18__testmultiplegenomes.RAST.CDS.2094 or Photobacterium_phosphoreum_S22_bc18__testmultiplegenomes.RAST.CDS.2094 or (Photobacterium_phosphoreum_S22_bc18__testmultiplegenomes.RAST.CDS.4077 or Photobacterium_phosphoreum_S22_bc18__testmultiplegenomes.RAST.CDS.1638 or Photobacterium_phosphoreum_S22_bc18__testmultiplegenomes.RAST.CDS.1923 or Photobacterium_phosphoreum_S22_bc18__testmultiplegenomes.RAST.CDS.3727) or (Photobacterium_phosphoreum_S22_bc18__testmultiplegenomes.RAST.CDS.2094 or Photobacterium_phosphoreum_S22_bc18__testmultiplegenomes.RAST.CDS.2540 or Photobacterium_phosphoreum_S22_bc18__testmultiplegenomes.RAST.CDS.159)

4. 5-Nucleotidase (UMP) (NTD2), EC 3.1.3.5
   H2O + UMP => phosphate + Uridine  (cytosol)
   Genes: (Photobacterium_phosphoreum_S22_bc18__testmultiplegenomes.RAST.CDS.159 or Photobacterium_phosphoreum_S22_bc18__testmultiplegenomes.RAST.CDS.2094 or Photobacterium_phosphoreum_S22_bc18__testmultiplegenomes.RAST.CDS.2540) or (Photobacterium_phosphoreum_S22_bc18__testmultiplegenomes.RAST.CDS.1638 or Photobacterium_phosphoreum_S22_bc18__testmultiplegenomes.RAST.CDS.1923 or Photobacterium_phosphoreum_S22_bc18__testmultiplegenomes.RAST.CDS.4077 or Photobacterium_phosphoreum_S22_bc18__testmultiplegenomes.RAST.CDS.3727) or Photobacterium_phosphoreum_S22_bc18__testmultiplegenomes.RAST.CDS.2094

5. Pyrimidine-Nucleoside Phosphorylase (Uracil) (PYNP2r), EC 2.4.2.2, 2.4.2.3
   phosphate + Uridine <=> alpha-D-Ribose 1-phosphate + uracil  (cytosol)
   Genes: Photobacterium_phosphoreum_S22_bc18__testmultiplegenomes.RAST.CDS.1578

6. 5-Nucleotidase (dCMP) (NTD3), EC 3.1.3.5, 3.1.3.89
   dCMP + H2O => Deoxycytidine + phosphate  (cytosol)
   Genes: Photobacterium_phosphoreum_S22_bc18__testmultiplegenomes.RAST.CDS.2094 or (Photobacterium_phosphoreum_S22_bc18__testmultiplegenomes.RAST.CDS.3727 or Photobacterium_phosphoreum_S22_bc18__testmultiplegenomes.RAST.CDS.1638 or Photobacterium_phosphoreum_S22_bc18__testmultiplegenomes.RAST.CDS.1923 or Photobacterium_phosphoreum_S22_bc18__testmultiplegenomes.RAST.CDS.4077) or (Photobacterium_phosphoreum_S22_bc18__testmultiplegenomes.RAST.CDS.159 or Photobacterium_phosphoreum_S22_bc18__testmultiplegenomes.RAST.CDS.2540 or Photobacterium_phosphoreum_S22_bc18__testmultiplegenomes.RAST.CDS.2094)

7. Deoxycytidine Deaminase (DCYTD), EC 3.5.4.5
   Deoxycytidine + H2O + H+ => Deoxyuridine + Ammonium  (cytosol)
   Genes: Photobacterium_phosphoreum_S22_bc18__testmultiplegenomes.RAST.CDS.1167

8. 5-Nucleotidase (CMP) (NTD4), EC 3.1.3.5, 3.1.3.91
   CMP + H2O => Cytidine + phosphate  (cytosol)
   Genes: (Photobacterium_phosphoreum_S22_bc18__testmultiplegenomes.RAST.CDS.2094 or Photobacterium_phosphoreum_S22_bc18__testmultiplegenomes.RAST.CDS.2540 or Photobacterium_phosphoreum_S22_bc18__testmultiplegenomes.RAST.CDS.159) or (Photobacterium_phosphoreum_S22_bc18__testmultiplegenomes.RAST.CDS.1638 or Photobacterium_phosphoreum_S22_bc18__testmultiplegenomes.RAST.CDS.1923 or Photobacterium_phosphoreum_S22_bc18__testmultiplegenomes.RAST.CDS.4077 or Photobacterium_phosphoreum_S22_bc18__testmultiplegenomes.RAST.CDS.3727) or Photobacterium_phosphoreum_S22_bc18__testmultiplegenomes.RAST.CDS.2094

9. Cytidine Deaminase (CYTD), EC 3.5.4.5
   Cytidine + H2O + H+ => Ammonium + Uridine  (cytosol)
   Genes: Photobacterium_phosphoreum_S22_bc18__testmultiplegenomes.RAST.CDS.1167

10. 5-Nucleotidase (dTMP) (NTD5), EC 3.1.3.35, 3.1.3.5, 3.1.3.89
   dTMP + H2O => phosphate + Thymidine  (cytosol)
   Genes: (Photobacterium_phosphoreum_S22_bc18__testmultiplegenomes.RAST.CDS.2094 or Photobacterium_phosphoreum_S22_bc18__testmultiplegenomes.RAST.CDS.2540 or Photobacterium_phosphoreum_S22_bc18__testmultiplegenomes.RAST.CDS.159) or (Photobacterium_phosphoreum_S22_bc18__testmultiplegenomes.RAST.CDS.4077 or Photobacterium_phosphoreum_S22_bc18__testmultiplegenomes.RAST.CDS.1923 or Photobacterium_phosphoreum_S22_bc18__testmultiplegenomes.RAST.CDS.1638 or Photobacterium_phosphoreum_S22_bc18__testmultiplegenomes.RAST.CDS.3727) or Photobacterium_phosphoreum_S22_bc18__testmultiplegenomes.RAST.CDS.2094

11. Thymidine Phosphorylase (TMDPP), EC 2.4.2.2, 2.4.2.4
   phosphate + Thymidine <=> 2-Deoxy-D-ribose 1-phosphate + Thymine  (cytosol)
   Genes: Photobacterium_phosphoreum_S22_bc18__testmultiplegenomes.RAST.CDS.81